RNA processing > RNA modification > mRNA polyadenylation > poly(A) RNA polymerase activity > poly(A) RNA polymerase
Zea mays, MapMan bin assignment (MapMan store resource 537)

Identifier: 16.2.2.1.1
Parent bin: RNA processing > RNA modification > mRNA polyadenylation > poly(A) RNA polymerase activity

Genes assigned to this bin (15):
- LOC100274408 (Nuclear poly(A) polymerase 3)
- LOC100274689 (uncharacterized LOC100274689)
- LOC100278989 (nuclear poly(A) polymerase 4)
- LOC100280371 (Nuclear poly(A) polymerase 2)
- LOC100285931 (Nuclear poly(A) polymerase 3)
- LOC100382126 (uncharacterized LOC100382126)
- LOC103639211 (nuclear poly(A) polymerase 3)
- LOC103641974 (nuclear poly(A) polymerase 1)
- LOC103643777 (nuclear poly(A) polymerase 1)
- LOC103646013 (nuclear poly(A) polymerase 4)
- Zm00001d012429
- Zm00001d016073
- Zm00001d021105
- Zm00001d040140
- Zm00001d044377
